SCN9A
Organism: Homo sapiens

Predicted complexes listed under this subunit:
1. SCN9A, CRELD1 [hu.MAP3]
2. SCN9A, CRELD1, MGST2 [hu.MAP3]
3. SCN9A, TLCD1, CRELD1, MGST2 [hu.MAP3]
4. SLC16A2, SCN9A, ALG10B, CRELD1, MGST2, TMEM14C, UTS2R [hu.MAP3]